Glycolysis / Gluconeogenesis - Monodelphis domestica (gray short-tailed opossum)
KEGG pathway mdo00010
Organism: Monodelphis domestica (gray short-tailed opossum) (Eukaryotes > Animals > Mammals > Didelphimorphia)
Projected from a reference pathway through KEGG orthologs, so not all of it need apply to this organism.
Class: Metabolism > Carbohydrate metabolism

Glycolysis is the process of converting glucose into pyruvate and generating small amounts of ATP (energy) and NADH (reducing power). It is a central pathway that produces important precursor metabolites: six-carbon compounds of glucose-6P and fructose-6P and three-carbon compounds of glycerone-P, glyceraldehyde-3P, glycerate-3P, phosphoenolpyruvate, and pyruvate. Acetyl-CoA, another important precursor metabolite, is produced by oxidative decarboxylation of pyruvate. When the enzyme genes of this pathway are examined in completely sequenced genomes, the reaction steps of three-carbon compounds from glycerone-P to pyruvate form a conserved core module, which is found in almost all organisms and which sometimes contains operon structures in bacterial genomes. Gluconeogenesis is a synthesis pathway of glucose from noncarbohydrate precursors. It is essentially a reversal of glycolysis with minor variations of alternative paths.

Reactions
- alpha-D-Glucose => alpha-D-Glucose 6-phosphate. ATP + alpha-D-Glucose <=> ADP + alpha-D-Glucose 6-phosphate (R01786, EC 2.7.1.1, 2.7.1.2). Catalysed by hexokinase: HK2 (100032849), HK3 (100031793), HK1 (100031311), HKDC1 (100015984); glucokinase: GCK (100030125).
- alpha-D-Glucose 6-phosphate <=> D-Fructose 6-phosphate (R13199, EC 5.3.1.9). Catalysed by glucose-6-phosphate isomerase: GPI (100011318).
- D-Fructose 6-phosphate => D-Fructose 1,6-bisphosphate. ATP + D-Fructose 6-phosphate <=> ADP + D-Fructose 1,6-bisphosphate (R00756, EC 2.7.1.11). Catalysed by 6-phosphofructokinase 1: PFKP (100022041), PFKL (100023492).
- D-Fructose 1,6-bisphosphate <=> Glycerone phosphate + D-Glyceraldehyde 3-phosphate (R01068, EC 4.1.2.13). Catalysed by fructose-bisphosphate aldolase, class I: ALDOB (100017515), ALDOA (100014226), ALDOC (100019791).
- D-Fructose 1,6-bisphosphate => D-Fructose 6-phosphate. D-Fructose 1,6-bisphosphate + H2O <=> D-Fructose 6-phosphate + Orthophosphate (R00762, EC 3.1.3.11). Catalysed by fructose-1,6-bisphosphatase I: FBP2 (100013237), FBP1 (100013279).
- beta-D-Glucose => beta-D-Glucose 6-phosphate. ATP + beta-D-Glucose <=> ADP + beta-D-Glucose 6-phosphate (R01600, EC 2.7.1.1, 2.7.1.2). Catalysed by hexokinase: HK2, HK3, HK1, HKDC1; glucokinase: GCK.
- alpha-D-Glucose 6-phosphate <=> beta-D-Glucose 6-phosphate (R02739, EC 5.3.1.9). Catalysed by glucose-6-phosphate isomerase: GPI.
- alpha-D-Glucose 6-phosphate <=> beta-D-Fructose 6-phosphate (R02740, EC 5.3.1.9). Catalysed by glucose-6-phosphate isomerase: GPI.

Modules complete in this genome
- Glycolysis, core module involving three-carbon compounds (M00002)
- Gluconeogenesis, oxaloacetate => fructose-6P (M00003)
- Glycolysis (Embden-Meyerhof pathway), glucose => pyruvate (M00001)
- Pyruvate oxidation, pyruvate => acetyl-CoA (M00307)
